Clusters of the STRING functional association network
Organism: Phoenix dactylifera
Each line gives the genes, then the name.

LOC103706582, LOC103711739, LOC103713844, LOC103715708, LOC103722698, LOC103718618 -> Mixed, incl. Xylulokinase activity, and Lactose catabolic process
LOC103702956, LOC103703492, LOC103711426, LOC103720772, LOC103720962, rps2, rps15 -> Mitochondrial small ribosomal subunit, and Ribosomal protein S2
LOC103695457, LOC103695538, LOC103696213, LOC103697084, LOC103698254, LOC103698279, LOC103698392, LOC103698975, LOC103699266, LOC103699688, LOC103699923, LOC103701533, LOC103702710, LOC103703102, LOC103704352, LOC103704304, LOC103705122, LOC103705165, LOC103706096, LOC103706024, LOC103707623, LOC103707762, LOC103708525, LOC103708664, LOC103709033, LOC103710219, LOC103710102, LOC103710714, LOC103711028, LOC103711471, LOC103711544, LOC103712710, LOC103712885, LOC103713368, LOC103713622, LOC103714607, LOC103714733, LOC103717437, LOC103718676, LOC103718675, LOC103718986, LOC103719562, LOC103719929, LOC103721379, LOC103723344, LOC103723746, LOC103702153, LOC103705431, LOC103706762, LOC103708606, LOC103714500, LOC103717617, LOC103698170, LOC103695580, LOC113463017, LOC103714679, LOC103719462, LOC103719916 -> Fructose and mannose metabolism, and Glycosyl hydrolases family 32
LOC103695457, LOC103697084, LOC103698279, LOC103698392, LOC103698975, LOC103699266, LOC103699688, LOC103699923, LOC103701533, LOC103702710, LOC103703102, LOC103704352, LOC103704304, LOC103705165, LOC103706096, LOC103706024, LOC103707623, LOC103707762, LOC103708525, LOC103710219, LOC103710102, LOC103711028, LOC103711471, LOC103712710, LOC103712885, LOC103713368, LOC103713622, LOC103714607, LOC103714733, LOC103717437, LOC103718676, LOC103718675, LOC103719562, LOC103719929, LOC103721379, LOC103723344, LOC103705431, LOC103706762, LOC103708606, LOC103714500, LOC103698170, LOC103695580, LOC103714679, LOC103719462, LOC103719916 -> Fructose and mannose metabolism, and Glycosyl hydrolases family 32
LOC103695457, LOC103697084, LOC103698279, LOC103698392, LOC103698975, LOC103699266, LOC103701533, LOC103702710, LOC103704352, LOC103705165, LOC103706096, LOC103706024, LOC103707762, LOC103708525, LOC103710219, LOC103710102, LOC103711028, LOC103711471, LOC103712710, LOC103712885, LOC103713368, LOC103713622, LOC103714607, LOC103717437, LOC103718676, LOC103718675, LOC103719562, LOC103719929, LOC103721379, LOC103723344, LOC103705431, LOC103706762, LOC103708606, LOC103714500, LOC103714679, LOC103719462, LOC103719916 -> Fructose and mannose metabolism
LOC103695457, LOC103697084, LOC103698279, LOC103698392, LOC103698975, LOC103699266, LOC103701533, LOC103702710, LOC103704352, LOC103705165, LOC103706096, LOC103706024, LOC103707762, LOC103710219, LOC103710102, LOC103711028, LOC103711471, LOC103712885, LOC103713368, LOC103713622, LOC103714607, LOC103717437, LOC103719562, LOC103719929, LOC103721379, LOC103723344, LOC103705431, LOC103706762, LOC103708606, LOC103714679, LOC103719462, LOC103719916 -> Mixed, incl. Hexokinase activity, and Glycosyl hydrolases family 32
LOC103695457, LOC103697084, LOC103698392, LOC103698975, LOC103699266, LOC103701533, LOC103702710, LOC103704352, LOC103705165, LOC103706096, LOC103706024, LOC103707762, LOC103711028, LOC103711471, LOC103712885, LOC103713368, LOC103714607, LOC103719562, LOC103719929, LOC103721379, LOC103723344, LOC103705431, LOC103706762, LOC103708606, LOC103714679, LOC103719462, LOC103719916 -> Hexokinase activity, and Glycosyl hydrolases family 32
LOC103695457, LOC103697084, LOC103698392, LOC103698975, LOC103699266, LOC103705165, LOC103706096, LOC103706024, LOC103707762, LOC103711471, LOC103719929, LOC103721379, LOC103723344, LOC103714679, LOC103719462, LOC103719916 -> Hexokinase activity, and Hexitol metabolic process
LOC103695457, LOC103697084, LOC103698392, LOC103698975, LOC103705165, LOC103706024 -> Hexokinase activity, and Glycosyl hydrolases family 32
LOC103706096, LOC103719929, LOC103721379, LOC103723344, LOC103714679, LOC103719916 -> Hexitol metabolic process, and Hexokinase activity
LOC103702710, LOC103712885, LOC103719562, LOC103706762, LOC103708606 -> Response to L-ascorbic acid, and Gluconeogenesis
LOC103699688, LOC103699923, LOC103703102, LOC103704304, LOC103707623, LOC103698170 -> Mixed, incl. Glycosyl hydrolases family 32, and Hexokinase
LOC103698254, LOC103708664, LOC103718986, LOC103723746, LOC103717617 -> RNA glycosylase activity, and pfkB family carbohydrate kinase
LOC103695985, LOC103698928, LOC103700282, LOC103701029, LOC103703782, LOC103710122, LOC103712171, LOC103712674, LOC103714800, LOC103714798, LOC103715004, LOC103715781, LOC103717145, LOC103719535, LOC103723459, LOC103722267 -> Raffinose synthase or seed imbibition protein Sip1, and Inositol 3-alpha-galactosyltransferase activity
LOC103698928, LOC103700282, LOC103701029, LOC103710122, LOC103712171, LOC103712674, LOC103714800, LOC103714798, LOC103719535, LOC103722267 -> Raffinose synthase or seed imbibition protein Sip1, and Alpha-galactosidase activity
LOC103712171, LOC103712674, LOC103714800, LOC103714798, LOC103722267 -> Alpha-galactosidase activity, and Vacuolar lumen
LOC103696780, LOC103696857, LOC103696999, LOC103697338, LOC103698060, LOC103699284, LOC103699428, LOC103699632, LOC103700420, LOC103700853, LOC103702377, LOC103702730, LOC103703746, LOC103704436, LOC103704630, LOC103704672, LOC103704937, LOC103704951, LOC103706667, LOC103707005, LOC103707888, LOC103708230, LOC103708552, LOC103709695, LOC103709585, LOC103709813, LOC103710756, LOC103711513, LOC103712409, LOC103712729, LOC103713088, LOC103714879, LOC103716495, LOC103716645, LOC103718037, LOC103718269, LOC103718543, LOC103719093, LOC103719591, LOC103719617, LOC103720104, LOC103721221, LOC103721142, LOC103721509, LOC103721849, LOC103722562, LOC103723285, LOC103723054, LOC103707324, LOC103711321, LOC103715812, LOC103695658, LOC103695914, LOC103702184, LOC103704603, LOC103710796, LOC103712896, LOC103719987, LOC113463543, LOC103721745 -> GPI anchor metabolic process, and Oligosaccharide-lipid intermediate biosynthetic process
LOC103696780, LOC103697338, LOC103698060, LOC103700420, LOC103702377, LOC103704436, LOC103704630, LOC103704672, LOC103704937, LOC103709585, LOC103712409, LOC103713088, LOC103716645, LOC103718037, LOC103718269, LOC103719591, LOC103719617, LOC103720104, LOC103721221, LOC103721142, LOC103721509, LOC103721849, LOC103723285, LOC103707324, LOC103715812, LOC103695658, LOC103695914, LOC103712896, LOC103719987, LOC103721745 -> Glycosylphosphatidylinositol (GPI)-anchor biosynthesis, and Trm112p-like protein
LOC103697338, LOC103702377, LOC103704630, LOC103704937, LOC103709585, LOC103712409, LOC103713088, LOC103716645, LOC103718269, LOC103719617, LOC103721849, LOC103723285, LOC103707324, LOC103695658, LOC103712896, LOC103719987, LOC103721745 -> Glycosylphosphatidylinositol (GPI)-anchor biosynthesis
LOC103697338, LOC103702377, LOC103704630, LOC103704937, LOC103709585, LOC103712409, LOC103721849, LOC103723285, LOC103695658, LOC103719987 -> Glycosylphosphatidylinositol (GPI)-anchor biosynthesis
LOC103704630, LOC103709585, LOC103712409, LOC103721849, LOC103695658 -> Protein localization to cell surface, and Glycosylphosphatidylinositol (GPI)-anchor biosynthesis
LOC103718269, LOC103719617, LOC103707324, LOC103712896, LOC103721745 -> PIG-X / PBN1, and Glycolipid mannosyltransferase activity
LOC103698060, LOC103700420, LOC103704672, LOC103718037, LOC103719591, LOC103720104, LOC103721221, LOC103721142, LOC103721509, LOC103715812, LOC103695914 -> Synthesis of glycosylphosphatidylinositol (GPI)
LOC103704672, LOC103718037, LOC103721221, LOC103721509, LOC103715812 -> glycosylphosphatidylinositol-N-acetylglucosaminyltransferase (GPI-GnT) complex, and Phosphatidylinositol N-acetylglucosaminyltransferase activity
LOC103707061, LOC103712302, rps16, rps14, rps7, rps12-2, rps2-2 -> Mixed, incl. Plastid ribosome, and Ribosomal protein S2
LOC103696857, LOC103696999, LOC103699284, LOC103699428, LOC103699632, LOC103700853, LOC103703746, LOC103704951, LOC103706667, LOC103707005, LOC103708230, LOC103708552, LOC103709695, LOC103709813, LOC103710756, LOC103712729, LOC103714879, LOC103716495, LOC103719093, LOC103722562, LOC103723054, LOC103711321, LOC103702184, LOC103704603, LOC103710796, LOC113463543 -> N-Glycan biosynthesis
LOC103696857, LOC103696999, LOC103699284, LOC103699428, LOC103699632, LOC103700853, LOC103703746, LOC103704951, LOC103706667, LOC103707005, LOC103708552, LOC103709813, LOC103714879, LOC103716495, LOC103719093, LOC103722562, LOC103711321, LOC113463543 -> N-Glycan biosynthesis
LOC103696857, LOC103699284, LOC103703746, LOC103704951, LOC103706667, LOC103707005, LOC103708552, LOC103709813, LOC103716495, LOC103719093, LOC103711321, LOC113463543 -> Dolichol-phosphate-mannose synthase complex, and Dolichyldiphosphatase activity
LOC103696857, LOC103704951, LOC103707005, LOC103716495, LOC113463543 -> Synthesis of dolichyl-phosphate-glucose, and Dolichol metabolic process
LOC103708230, LOC103712729, LOC103723054, LOC103704603, LOC103710796 -> dolichyl-P-Man:Man(7)GlcNAc(2)-PP-dolichol alpha-1,6-mannosyltransferase, and alpha-1,3-mannosyltransferase activity
LOC103705853, LOC103708680, LOC103714431, LOC103721400, LOC103721345 -> Mixed, incl. Repeated motif present between transmembrane helices in cystinosin, yeast ERS1p, mannose-P-dolichol utilization defect 1, and other hypothetical proteins., and Plant protein 1589 of unknown function (A_thal_3526)
LOC103695983, LOC103700297, LOC103701142, LOC103701264, LOC103701596, LOC103703146, LOC103706234, LOC103706476, LOC103709313, LOC103710116, LOC103711199, LOC103712807, LOC103712890, LOC103714289, LOC103715059, LOC103715489, LOC103715820, LOC103715772, LOC103716093, LOC103715894, LOC103716768, LOC103717440, LOC103718107, LOC103718817, LOC103719579, LOC103720489, LOC103720974, LOC103720845, LOC103721328, LOC103721698, LOC103722903, LOC103723153, LOC103723499, LOC103724323, LOC103698918, LOC103706995, LOC103707276, LOC103696405, LOC103722778, LOC103699952, LOC103705436, LOC103707463, LOC103712003, LOC103712925 -> Mixed, incl. Glycolipid biosynthetic process, and Mur ligase middle domain
LOC103695983, LOC103703146, LOC103706234, LOC103706476, LOC103709313, LOC103710116, LOC103712807, LOC103712890, LOC103714289, LOC103715059, LOC103715820, LOC103715772, LOC103715894, LOC103716768, LOC103717440, LOC103718107, LOC103719579, LOC103720974, LOC103723153, LOC103723499, LOC103724323, LOC103706995, LOC103722778, LOC103699952, LOC103705436, LOC103707463, LOC103712003, LOC103712925 -> Mixed, incl. UDP-galactosyltransferase activity, and Mur ligase middle domain
LOC103695983, LOC103709313, LOC103712807, LOC103712890, LOC103715820, LOC103717440, LOC103719579, LOC103720974, LOC103723153, LOC103723499, LOC103724323, LOC103706995, LOC103699952, LOC103705436, LOC103712003, LOC103712925 -> Mur ligase middle domain, and Peptidoglycan metabolic process
LOC103695983, LOC103709313, LOC103715820, LOC103717440, LOC103719579, LOC103720974, LOC103723153, LOC103706995, LOC103699952, LOC103712925 -> Mur ligase family, catalytic domain, and Peptidoglycan metabolic process
LOC103709313, LOC103715820, LOC103719579, LOC103720974, LOC103699952 -> Glycosyltransferase family 28 N-terminal domain, and Peptidoglycan metabolic process
LOC103703146, LOC103706234, LOC103706476, LOC103710116, LOC103714289, LOC103715059, LOC103715772, LOC103715894, LOC103716768, LOC103718107, LOC103722778, LOC103707463 -> UDP-galactosyltransferase activity, and Sulfolipid metabolic process
LOC103703146, LOC103715772, LOC103715894, LOC103716768, LOC103707463 -> Monogalactosyldiacylglycerol (MGDG) synthase, and Digalactosyldiacylglycerol synthase activity
LOC103700297, LOC103701142, LOC103701264, LOC103701596, LOC103711199, LOC103715489, LOC103716093, LOC103718817, LOC103720489, LOC103720845, LOC103721328, LOC103721698, LOC103722903, LOC103698918, LOC103696405 -> Lipid A metabolic process, and arabinose-5-phosphate isomerase activity
LOC103701142, LOC103701264, LOC103701596, LOC103711199, LOC103715489, LOC103720489, LOC103720845, LOC103721698, LOC103698918, LOC103696405 -> Lipid A metabolic process, and 3-deoxy-manno-octulosonate cytidylyltransferase activity
